Lysine biosynthesis II

Organism: Oryza meridionalis
Source: Plant Reactome R-OME-1119283; GO: obsolete L-lysine biosynthetic process via diaminopimelate and L-2-acetamido-6-oxoheptanedioate (GO:0033360)

Inferred computationally, by protein orthology, from the curated rice pathway; names of forms and residue numbers follow that pathway's proteins.

Part of: Amino acid biosynthesis

Steps, following the curated links (steps without a link are placed after those that make their inputs):

(1) aspartate kinase
Inputs: L-Asp + ATP
Outputs: L-aspartyl-4-phosphate + ADP
Location: cytosol
Catalyst: aspartate kinase, aspartate kinase activity (EC 2.7.2.4)
Where:
  L-Asp = L-aspartate(1-)
  L-aspartyl-4-phosphate = 4-phospho-L-aspartic acid
  aspartate kinase = any of OMERI03G37830, OMERI08G09660, OMERI01G39580, OMERI01G05160
Next: step 2
Leads on, in another pathway, to: aspartate-semialdehyde dehydrogenase plastidic (in Lysine biosynthesis VI)

(2) aspartate-semialdehyde dehydrogenase
Inputs: L-aspartyl-4-phosphate + NADPH + H+
Outputs: L-aspartate-semialdehyde + NADP+ + Pi
Location: cytosol
Catalyst: aspartate-semialdehyde dehydrogenase, aspartate-semialdehyde dehydrogenase (NADP+) activity (EC 1.2.1.11)
Where:
  L-aspartate-semialdehyde = L-aspartic 4-semialdehyde
  aspartate-semialdehyde dehydrogenase = any of OMERI03G23580, OMERI03G32030, Homologues of semialdehyde dehydrogenase (LOC_OS10G35170.1)
  Homologues of semialdehyde dehydrogenase (LOC_OS10G35170.1) = any of OMERI10G11030, OMERI10G11040
Next: step 3
Leads on, in another pathway, to: homoserine dehydrogenase (in Homoserine biosynthesis)

(3) dihydrodipicolinate synthase
Inputs: L-aspartate-semialdehyde + PYR
Outputs: L-2,3-dihydrodipicolinate + 2 H2O
Location: cytosol
Catalyst: OMERI04G05180, 4-hydroxy-tetrahydrodipicolinate synthase activity (EC 4.3.3.7)
Where:
  PYR = pyruvate
  L-2,3-dihydrodipicolinate = (S)-2,3-dihydrodipicolinic acid
Next: step 4
Leads on, in another pathway, to: dihydrodipicolinate reductase plastidic (in Lysine biosynthesis VI)

(4) dihydrodipicolinate reductase
Inputs: L-2,3-dihydrodipicolinate + NAD(P)H + H+
Outputs: tetrahydrodipicolinate + NAD(P)+
Location: cytosol
Catalyst: dihydrodipicolinate reductase, 4-hydroxy-tetrahydrodipicolinate reductase activity (EC 1.17.1.8)
Where:
  NAD(P)H = any of NADH, NADPH
  tetrahydrodipicolinate = (S)-2,3,4,5-tetrahydrodipicolinate(2-)
  NAD(P)+ = any of NAD+, NADP+
  dihydrodipicolinate reductase = any of OMERI03G01160, OMERI03G23580, OMERI02G15070, OMERI08G18020, OMERI04G14010, OMERI02G22590, OMERI06G24310, OMERI03G09560, Homologues of semialdehyde dehydrogenase (LOC_OS10G35170.1), OMERI03G01260, OMERI08G01740
Leads on, in another pathway, to: diaminopimelate aminotransferase plastidic (in Lysine biosynthesis VI)

(5) diaminopimelate decarboxylase
Inputs: meso-diaminopimelate
Outputs: CO2 + L-Lys
Location: cytosol
Catalyst: OMERI02G15140, diaminopimelate decarboxylase activity (EC 4.1.1.20)
Where:
  meso-diaminopimelate = meso-2,6-diaminopimelic acid
  L-Lys = L-lysinium(1+)

Participating genes (19): OMERI01G05160, OMERI01G39580, OMERI02G15070, OMERI02G15140, OMERI02G22590, OMERI03G01160, OMERI03G01260, OMERI03G09560, OMERI03G23580, OMERI03G32030, OMERI03G37830, OMERI04G05180, OMERI04G14010, OMERI06G24310, OMERI08G01740, OMERI08G09660, OMERI08G18020, OMERI10G11030, OMERI10G11040